MapMan bin: Cellular respiration > tricarboxylic acid cycle
Species: Sequoiadendron giganteum
Database: MapMan bin assignment (PLAZA 5.0)
Identifier: 2.3
Parent bin: Cellular respiration
Child terms with annotated genes: Cellular respiration > tricarboxylic acid cycle > citrate synthase (1); Cellular respiration > tricarboxylic acid cycle > aconitase (1); Cellular respiration > tricarboxylic acid cycle > isocitrate dehydrogenase heterodimer (3); Cellular respiration > tricarboxylic acid cycle > 2-oxoglutarate dehydrogenase complex (4); Cellular respiration > tricarboxylic acid cycle > succinyl-CoA ligase heterodimer (2); Cellular respiration > tricarboxylic acid cycle > succinate dehydrogenase complex (9); Cellular respiration > tricarboxylic acid cycle > fumarase (1); Cellular respiration > tricarboxylic acid cycle > mitochondrial NAD-dependent malate dehydrogenase (1); Cellular respiration > tricarboxylic acid cycle > mitochondrial NAD-dependent malic enzyme (1)

Cellular respiration > tricarboxylic acid cycle > citrate synthase (1):
SEGI_39166

Cellular respiration > tricarboxylic acid cycle > aconitase (1):
SEGI_38787

Cellular respiration > tricarboxylic acid cycle > isocitrate dehydrogenase heterodimer (3):
SEGI_21395, SEGI_08657, SEGI_07527

Cellular respiration > tricarboxylic acid cycle > 2-oxoglutarate dehydrogenase complex (4):
SEGI_28992 SEGI_38283 SEGI_28180 SEGI_05331

Cellular respiration > tricarboxylic acid cycle > succinyl-CoA ligase heterodimer (2):
SEGI_18150, SEGI_32315

Cellular respiration > tricarboxylic acid cycle > succinate dehydrogenase complex (9):
SEGI_07008, SEGI_09212, SEGI_14877, SEGI_20825, SEGI_22288, SEGI_23998, SEGI_33407, SEGI_34747, SEGI_38766

Cellular respiration > tricarboxylic acid cycle > fumarase (1):
SEGI_34724

Cellular respiration > tricarboxylic acid cycle > mitochondrial NAD-dependent malate dehydrogenase (1):
SEGI_02445

Cellular respiration > tricarboxylic acid cycle > mitochondrial NAD-dependent malic enzyme (1):
SEGI_19453
